Organism: Glycine max
Source: SoyCyc table of 20230103 (computationally predicted pathway/genome database)

Reactions in order:
1. (6aR,11aR)-3,9-dihydroxypterocarpan + prenyl diphosphate => (-)-phaseollidin + diphosphate
   no enzyme is linked to this step in the database
2. H+ + (-)-phaseollidin + NADPH + dioxygen => (-)-phaseollin + NADP+ + 2 H2O
   no enzyme is linked to this step in the database

The pathway described above is: phaseollin biosynthesis

Identifier: PWY-3042
Pathway class: Isoflavonoid Phytoalexin Biosynthesis; Isoflavonoid Biosynthesis
Part of: superpathway of pterocarpan biosynthesis (via daidzein)
Linked pathways: (6aR,11aR)-3,9-dihydroxypterocarpan -> (-)-glycinol biosynthesis
Expected taxonomic range: Fabaceae
Expected taxonomic range: Fabaceae

Summary (from the reference record of this pathway):
Phaseollin, one of the major phytoalexins in bean (Phaseolus vulgaris), belongs to the complex types of pterocarpans. Such compounds are characterized by side attachments involving cyclic or acyclic structures derived from dimethylallyl (prenyl) or geranyl groups. The biosynthesis of phaseollin parallels the biosynthesis of gluceollins, the prenylated pterocarpans in soybean (Glycine max). However, the last committed reaction in glyceollin biosynthesis, the dehydration and cyclization of the dimethylallyl intermediates (glyceollidin I and II) has been enzymatically clarified whereas the corresponding step in bean (phaseollidin to phaseollin) remains to be investigated. The limited distribution of prenyltransferases has resulted in a smaller number of plants being able to synthesize complex isoflavonoids. The prenylated pterocarpans are even restrictively distributed throughout the legumes. Phaseollin was the first antifungal isoflavonoid identified from bean and is believed to play an important role in host plant defense. It has been found that pterocarpans containing the prenyl substituent in the D-ring (phaseollidin, phaseollin) are the most effective feeding deterrents, hence efforts have been attempted to transfer prenyltransferase genes to important forage crops (e.g. white clover). It has been confirmed that prenylation occurred after the basic skeleton of pterocarpans (or other classes of isoflavonoids) has been constructed. As most of the enzymes involved in phytoalexin biosynthesis the prenyltransferase activity was significantly increased by biotic and abiotic elicitors (yeast extract, CuCl2 treatment). Bean cultivars resistant and susceptible to Colletotrichum lindemuthianum fungus showed different responses to CuCl2 treatment. Phaseollin production was significantly higher in the resistant cultivars than in the susceptible ones establishing a positive correlation between resistance and susceptibility to Colletotrichum lindemuthianum, the causing agent of anthrachnose disease in bean.
